Teichoic acid biosynthesis - Enterocloster bolteae
KEGG pathway cbol00552
Organism: Enterocloster bolteae (Prokaryotes > Bacteria > Clostridia > Enterocloster)
Derived from the reference map by orthology, which does not show that the pathway is active here.
Class: Metabolism > Glycan biosynthesis and metabolism

[Reactions]
CDP-choline + (FucNAc4N)1 (GalNAc)2 (Glc)1 (Rib-ol)1 (P)1 (PP-Und)1 => (Cho)1 (FucNAc4N)1 (GalNAc)2 (Glc)1 (Rib-ol)1 (P)2 (PP-Und)1. CDP-choline + G13199 <=> CMP + G13200 (R12821, EC 2.7.8.-). Catalysed by lipopolysaccharide cholinephosphotransferase: CGC65_03715, CGC65_26540.
di-trans,poly-cis-Undecaprenyl diphosphate => di-trans,poly-cis-Undecaprenyl phosphate. di-trans,poly-cis-Undecaprenyl diphosphate + H2O <=> di-trans,poly-cis-Undecaprenyl phosphate + Orthophosphate (R05627, EC 3.6.1.27). Catalysed by undecaprenyl-diphosphatase: CGC65_21285.
UDP-D-glucose + 1,2-Diacyl-sn-glycerol => alpha-Glc-DAG. UDP-D-glucose + 1,2-Diacyl-sn-glycerol <=> UDP + alpha-Glc-DAG (R12902, EC 2.4.1.337). Catalysed by 1,2-diacylglycerol 3-alpha-glucosyltransferase: CGC65_18530.

[Other genes on the map]
CGC65_13040: LytR family transcriptional regulator [K01005; EC 2.7.8.-]
CGC65_15205: LytR family transcriptional regulator [K01005; EC 2.7.8.-]
CGC65_21605: LytR family transcriptional regulator [K01005; EC 2.7.8.-]
CGC65_26275: hypothetical protein [K01005; EC 2.7.8.-]
CGC65_28300: LytR family transcriptional regulator [K01005; EC 2.7.8.-]
